Organism: Cucumis sativus
Source: MapMan bin assignment (MapMan store resource 536)

Component OEC33/PsbO (1):
csav3_6g042680

Component OEC23/PsbP (1):
csav3_4g007520

Component OEC16/PsbQ (1):
csav3_1g011330

MapMan bin: Photosynthesis > photophosphorylation > photosystem II > PS-II complex > oxygen-evolving center (OEC) extrinsic components
Identifier: 1.1.1.2.2
Parent bin: Photosynthesis > photophosphorylation > photosystem II > PS-II complex
Child terms with annotated genes: Photosynthesis > photophosphorylation > photosystem II > PS-II complex > oxygen-evolving center (OEC) extrinsic components > component OEC33/PsbO (1); Photosynthesis > photophosphorylation > photosystem II > PS-II complex > oxygen-evolving center (OEC) extrinsic components > component OEC23/PsbP (1); Photosynthesis > photophosphorylation > photosystem II > PS-II complex > oxygen-evolving center (OEC) extrinsic components > component OEC16/PsbQ (1)
